Phosphate and sulfur in Streptacidiphilus rugosus AM 16
Subsystem of EMBL GEMs Streptacidiphilus rugosus AM 16, a genome-scale metabolic model of Streptacidiphilus rugosus AM 16. It holds 4 reactions and 1 gene.
The model file names no subsystems; reactions are grouped by the subsystem or pathway that their identifiers have in BiGG, VMH, KEGG or MetaCyc, so a group may be only a fragment of its pathway.

- Methanesulfonate + O2 + Flavin mononucleotide reduced => Formaldehyde + FMN + H+ + H2O + Sulfite in the cytosol. FmnRD dependent monooxygenase  methanesulfonate, encoded by WP_037603913.1.
- 4 H+ + 3 NADPH + Sulfite => 3 H2O + Hydrogen sulfide + 3 NADP+ in the cytosol. Sulfite reductase  NADPH2 (EC 1.8.1.2), no gene assigned.
- O2 + Flavin mononucleotide reduced + Hexanesulfonate => FMN + H+ + H2O + Sulfite + Hexanal in the cytosol. FMN dependent monooxygenase  hexanesulfonate, encoded by WP_037603913.1.
- O2 + Taurine + Flavin mononucleotide reduced => FMN + H+ + H2O + Sulfite + Aminoacetaldehyde in the cytosol. FMN dependent monooxygenase  taurine, encoded by WP_037603913.1.